One subsystem of EMBL GEMs Thalassospira profundimaris WP0211, a genome-scale metabolic model of Thalassospira profundimaris WP0211: 28 reactions and 18 genes.
The model file names no subsystems; reactions are grouped by the subsystem or pathway that their identifiers have in BiGG, VMH, KEGG or MetaCyc, so a group may be only a fragment of its pathway.

- Acetoacetate [extracellular space] + H+ [extracellular space] ⇌ Acetoacetate [cytosol] + H+ [cytosol]. Acetoacetate transport via proton symport, no gene assigned.
- Acetaldehyde [extracellular space] ⇌ Acetaldehyde [cytosol]. Acetaldehyde reversible transport, spontaneous (no gene).
- L-Alanine [extracellular space] + H+ [extracellular space] ⇌ L-Alanine [cytosol] + H+ [cytosol]. L alanine reversible transport via proton symport, encoded by WP_008890136.1.
- L-Alanine [extracellular space] + Sodium [extracellular space] → L-Alanine [cytosol] + Sodium [cytosol]. Alanine-Sodium symporter, encoded by WP_008890136.1.
- L-Arginine [extracellular space] + H+ [extracellular space] → L-Arginine [cytosol] + H+ [cytosol]. L arganine reversible transport via proton symport, encoded by WP_008892269.1.
- L-Arginine [extracellular space] ⇌ L-Arginine [cytosol]. ARGtiDF, encoded by WP_008892269.1.
- Benzoate [extracellular space] ⇌ Benzoate [cytosol]. Benzoate transport (diffusion), spontaneous (no gene).
- Choline [extracellular space] + H+ [extracellular space] ⇌ Choline [cytosol] + H+ [cytosol]. Choline transport via proton symport, encoded by WP_008889452.1.
- CO2 [extracellular space] ⇌ CO2 [cytosol]. CO2 transporter via diffusion, spontaneous (no gene).
- H+ [extracellular space] + D-Lactate [extracellular space] ⇌ H+ [cytosol] + D-Lactate [cytosol]. D lactate transport via proton symport, encoded by WP_008890867.1.
- Glycolate [extracellular space] + H+ [extracellular space] ⇌ Glycolate [cytosol] + H+ [cytosol]. Glycolate transport via proton symport, reversible, encoded by WP_008890867.1.
- Glycine [extracellular space] + H+ [extracellular space] ⇌ Glycine [cytosol] + H+ [cytosol]. Glycine reversible transport via proton symport, encoded by WP_008890136.1.
- H2O [extracellular space] ⇌ H2O [cytosol]. H2O transport via diffusion, spontaneous (no gene).
- Hydrogen sulfide [extracellular space] ⇌ Hydrogen sulfide [cytosol]. H2St, spontaneous (no gene).
- H+ [extracellular space] + Potassium [extracellular space] → H+ [cytosol] + Potassium [cytosol]. Potassium reversible transport  via proton symport, encoded by WP_081579267.1.
- H+ [extracellular space] + L-Lactate [extracellular space] ⇌ H+ [cytosol] + L-Lactate [cytosol]. L lactate reversible transport via proton symport, encoded by WP_008890867.1.
- L-Lysine [extracellular space] ⇌ L-Lysine [cytosol]. LYStiDF, encoded by WP_008892269.1.
- H+ [extracellular space] + Melibiose [extracellular space] → H+ [cytosol] + Melibiose [cytosol]. Melibiose transport in via symport, encoded by WP_008889728.1.
- Sodium [cytosol] + H+ [extracellular space] → H+ [cytosol] + Sodium [extracellular space]. Sodium proton antiporter  HNA is 11, encoded by WP_008888494.1 or WP_008888498.1 or WP_008889244.1 or WP_008889245.1 or WP_008889246.1 or WP_008889247.1 or WP_008889248.1 or WP_008889249.1.
- Ammonium [extracellular space] ⇌ Ammonium [cytosol]. Ammonia reversible transport, encoded by WP_008888553.1 or WP_008892022.1 (can also be spontaneous).
- Nitric oxide [extracellular space] ⇌ Nitric oxide [cytosol]. NO transport (diffusion), no gene assigned.
- O2 [extracellular space] ⇌ O2 [cytosol]. O2 transport  diffusion, spontaneous (no gene).
- Ornithine [extracellular space] ⇌ Ornithine [cytosol]. Ornithine transport via diffusion, encoded by WP_008892269.1.
- H+ [extracellular space] + Phosphate [extracellular space] ⇌ H+ [cytosol] + Phosphate [cytosol]. Phosphate reversible transport via symport, encoded by WP_008889633.1.
- Pyridoxine [extracellular space] ⇌ Pyridoxine [cytosol]. Pyridoxine transport via diffusion, no gene assigned.
- 2 Sodium [extracellular space] + Sulfate [extracellular space] → 2 Sodium [cytosol] + Sulfate [cytosol]. SO4t4 2, encoded by WP_008890832.1.
- Spermidine [cytosol] + H+ [extracellular space] → H+ [cytosol] + Spermidine [extracellular space]. Spermidine transport out via proton antiport, no gene assigned.
- H+ [extracellular space] + Succinate [extracellular space] ⇌ H+ [cytosol] + Succinate [cytosol]. Succinate transport via proton symport, no gene assigned.

Subsystem: Transport, extracellular